EMBL GEMs Cellulomonas flavigena DSM 20109: Murein Biosynthesis
Organism: Cellulomonas flavigena DSM 20109
10 reactions and 5 genes.
The model file names no subsystems; reactions are grouped by the subsystem or pathway that their identifiers have in BiGG, VMH, KEGG or MetaCyc, so a group may be only a fragment of its pathway.

- H2O + Two linked disacharide pentapeptide and tripeptide murein units (uncrosslinked, middle of chain) => D-Alanine + Two linked disacharide tetrapeptide and tripeptide murein units (uncrosslinked, middle of chain) in the periplasm. Murein D,D-carboxypeptidase (murein5p3p) (periplasm) (EC 3.4.16.4), encoded by WP_013115869.1.
- 2 Undecaprenyl-diphospho-N-acetylmuramoyl-(N-acetylglucosamine)-L-ala-D-glu-meso-2,6-diaminopimeloyl-D-ala-D-ala [cytosol] => 2 H+ [cytosol] + 2 Undecaprenyl diphosphate [cytosol] + Two linked disacharide pentapeptide murein units (uncrosslinked, middle of chain) [periplasm]. Murein polymerizing transglycosylase, encoded by WP_013116822.1 or WP_013118313.1 or WP_013118896.1.
- Two linked disacharide pentapeptide murein units (uncrosslinked, middle of chain) => D-Alanine + Two disacharide linked murein units, pentapeptide crosslinked tetrapeptide (A2pm->D-ala) (middle of chain) in the periplasm. Murein crosslinking transpeptidase 1A:(A2pm->D-ala) (periplasm), encoded by WP_013115281.1 or WP_013118313.1.
- H2O + Two disacharide linked murein units, pentapeptide crosslinked tetrapeptide (A2pm->D-ala) (middle of chain) => D-Alanine + Two disacharide linked murein units, tetrapeptide corsslinked tetrapeptide (A2pm->D-ala) (middle of chain) in the periplasm. Murein D,D-carboxypeptidase (murein5px4p) (periplasm) (EC 3.4.16.4), encoded by WP_013115869.1.
- Two linked disacharide pentapeptide murein units (uncrosslinked, middle of chain) => D-Alanyl-D-alanine + Two disacharide linked murein units, pentapeptide corsslinked tripeptide (A2pm->A2pm) (middle of chain) in the periplasm. Murein crosslinking transpeptidase 1B:(A2pm->A2pm) (periplasm), encoded by WP_013115281.1 or WP_013118313.1.
- H2O + Two linked disacharide pentapeptide murein units (uncrosslinked, middle of chain) => D-Alanine + Two linked disacharide pentapeptide and tetrapeptide murein units (uncrosslinked, middle of chain) in the periplasm. Murein D,D-carboxypeptidase (murein5p5p) (periplasm) (EC 3.4.16.4), encoded by WP_013115869.1.
- H2O + Two linked disacharide pentapeptide and tetrapeptide murein units (uncrosslinked, middle of chain) => D-Alanine + Two linked disacharide tetrapeptide murein units (uncrosslinked, middle of chain) in the periplasm. Murein D,D-carboxypeptidase (murein5p4p) (periplasm) (EC 3.4.16.4), encoded by WP_013115869.1.
- Undecaprenyl-diphospho-N-acetylmuramoyl-(N-acetylglucosamine)-L-ala-D-glu-meso-2,6-diaminopimeloyl-D-ala-D-ala [cytosol] + Two linked disacharide pentapeptide murein units (uncrosslinked, middle of chain) [periplasm] => H+ [cytosol] + Undecaprenyl diphosphate [cytosol] + Three linked disacharide pentapeptide murein units (uncrosslinked, middle of chain) [periplasm]. Murein polymerizing transglycosylase 2 (three linked units), encoded by WP_013118313.1.
- Three linked disacharide pentapeptide murein units (uncrosslinked, middle of chain) => 2 D-Alanine + Three disacharide linked murein units (pentapeptide crosslinked tetrapeptide (A2pm->D-ala) tetrapeptide corsslinked tetrapeptide (A2pm->D-ala)) (middle of chain) in the periplasm. Murein crosslinking transpeptidase 1A:(A2pm->D-ala) (periplasm), encoded by WP_013115281.1 or WP_013118313.1.
- H2O + Three disacharide linked murein units (pentapeptide crosslinked tetrapeptide (A2pm->D-ala) tetrapeptide corsslinked tetrapeptide (A2pm->D-ala)) (middle of chain) => D-Alanine + Three disacharide linked murein units (tetrapeptide crosslinked tetrapeptide (A2pm->D-ala) & tetrapeptide corsslinked tetrapeptide (A2pm->D-ala)) (middle of chain) in the periplasm. Murein D,D-carboxypeptidase (murein5px4px4p) (periplasm) (EC 3.4.16.4), encoded by WP_013115869.1.

Genes: WP_013115281.1, WP_013118313.1, WP_013115869.1, WP_013116822.1, WP_013118896.1